GDP-L-fucose biosynthesis via de novo pathway in Aequorivita lipolytica

Class: Nucleotide-sugar biosynthesis. Proteins placed by automatic annotation (unreviewed entries).

Sub-pathway: GDP-L-fucose from GDP-alpha-D-mannose
Step 2 of 2: GDP-L-fucose synthase (EC 1.1.1.271). Genes: fcl (ESV24_11885, A0A5C6YM18)
  GDP-beta-L-fucose + NADP(+) = GDP-4-dehydro-alpha-D-rhamnose + NADPH + H(+) [RHEA:18885]
